Organism: Thioalkalivibrio versutus. Proteins placed by automatic annotation (unreviewed entries).

Sub-pathway: L-valine from pyruvate
Step 1 of 4: acetolactate synthase (EC 2.2.1.6). Genes: TVD_10510 (A0A0G3G8B7), TVD_10505 (A0A0G3GAD2)
  2 pyruvate + H(+) = (2S)-2-acetolactate + CO2 [RHEA:25249]
Step 2 of 4: ketol-acid reductoisomerase (NADP(+)) (EC 1.1.1.86); ketol-acid reductoisomerase [NAD(P)(+)] (EC 1.1.1.383). Genes: ilvC (TVD_10500, A0A0G3G3I7)
  (2R)-2,3-dihydroxy-3-methylbutanoate + NADP(+) = (2S)-2-acetolactate + NADPH + H(+) [RHEA:22068]
  (2R,3R)-2,3-dihydroxy-3-methylpentanoate + NADP(+) = (S)-2-ethyl-2-hydroxy-3-oxobutanoate + NADPH + H(+) [RHEA:13493]
Step 3 of 4: dihydroxy-acid dehydratase (EC 4.2.1.9). Genes: ilvD (TVD_06560, A0A0G3G3Q4), ilvD (TVD_12365, A0A0G3G4D1)
  (2R,3R)-2,3-dihydroxy-3-methylpentanoate = (S)-3-methyl-2-oxopentanoate + H2O [RHEA:27694]
  (2R)-2,3-dihydroxy-3-methylbutanoate = 3-methyl-2-oxobutanoate + H2O [RHEA:24809]
Step 4 of 4: branched-chain-amino-acid transaminase (EC 2.6.1.42). Genes: ilvE (TVD_12240, A0A0G3G6R9)
  L-isoleucine + 2-oxoglutarate = (S)-3-methyl-2-oxopentanoate + L-glutamate [RHEA:24801]
  L-valine + 2-oxoglutarate = 3-methyl-2-oxobutanoate + L-glutamate [RHEA:24813]
  L-leucine + 2-oxoglutarate = 4-methyl-2-oxopentanoate + L-glutamate [RHEA:18321]

Pathway: L-valine biosynthesis (amino-acid biosynthesis) in Thioalkalivibrio versutus.
